Urea degradation in Phytophthora ramorum

Class: Nitrogen metabolism. Proteins placed by automatic annotation (unreviewed entries).

Sub-pathway: CO(2) and NH(3) from urea (urease route)
Step 1 of 1: urease (EC 3.5.1.5). Genes: Phyra71053 (H3G869)
  urea + 2 H2O + H(+) = hydrogencarbonate + 2 NH4(+) [RHEA:20557]
